Organism: Fusarium euwallaceae. Proteins placed by automatic annotation (unreviewed entries).

Member: acyl-CoA oxidase (EC 1.3.3.6). Genes: BHE90_006598 (A0A430LT56)
  a 2,3-saturated acyl-CoA + O2 = a (2E)-enoyl-CoA + H2O2 [RHEA:38959]

Pathway: peroxisomal fatty acid beta-oxidation (lipid metabolism) in Fusarium euwallaceae.
